Citrate cycle (TCA cycle) - Kushneria konosiri
KEGG pathway kus00020
Organism: Kushneria konosiri (Prokaryotes > Bacteria > other Gammaproteobacteria > Kushneria)
Derived from the reference map by orthology, which does not show that the pathway is active here.
Class: Metabolism > Carbohydrate metabolism

The citrate cycle (TCA cycle, Krebs cycle) is an important aerobic pathway for the final steps of the oxidation of carbohydrates and fatty acids. The cycle starts with acetyl-CoA, the activated form of acetate, derived from glycolysis and pyruvate oxidation for carbohydrates and from beta oxidation of fatty acids. The two-carbon acetyl group in acetyl-CoA is transferred to the four-carbon compound of oxaloacetate to form the six-carbon compound of citrate. In a series of reactions two carbons in citrate are oxidized to CO2 and the reaction pathway supplies NADH for use in the oxidative phosphorylation and other metabolic processes. The pathway also supplies important precursor metabolites including 2-oxoglutarate. At the end of the cycle the remaining four-carbon part is transformed back to oxaloacetate. According to the genome sequence data, many organisms seem to lack genes for the full cycle, but contain genes for specific segments.

[Citrate cycle (TCA cycle, Krebs cycle) (module M00009, complete in this genome)]
(1) Acetyl-CoA + Oxaloacetate <=> Citrate. Citrate + CoA <=> Acetyl-CoA + H2O + Oxaloacetate (R00351, EC 2.3.3.1). Catalysed by citrate synthase: B9G99_12850.
(2) Citrate <=> Isocitrate. Citrate <=> cis-Aconitate + H2O (R01325, EC 4.2.1.3). Catalysed by aconitate hydratase: B9G99_02780, B9G99_06885. Then: Isocitrate <=> cis-Aconitate + H2O (R01900, EC 4.2.1.3). Catalysed by aconitate hydratase: B9G99_02780, B9G99_06885. Alternatively: Citrate <=> Isocitrate (R01324, EC 4.2.1.3). Catalysed by aconitate hydratase: B9G99_02780, B9G99_06885.
(3) Isocitrate => 2-Oxoglutarate. Isocitrate + NADP+ <=> Oxalosuccinate + NADPH + H+ (R01899, EC 1.1.1.42). Catalysed by isocitrate dehydrogenase: B9G99_00940, B9G99_04595. Then: Oxalosuccinate <=> 2-Oxoglutarate + CO2 (R00268, EC 1.1.1.42). Catalysed by isocitrate dehydrogenase: B9G99_00940, B9G99_04595. Alternatively: Isocitrate + NADP+ <=> 2-Oxoglutarate + CO2 + NADPH + H+ (R00267, EC 1.1.1.42). Catalysed by isocitrate dehydrogenase: B9G99_00940, B9G99_04595.
(4) 2-Oxoglutarate + Enzyme N6-(lipoyl)lysine => [Dihydrolipoyllysine-residue succinyltransferase] S-succinyldihydrolipoyllysine. 2-Oxoglutarate + Thiamin diphosphate <=> 3-Carboxy-1-hydroxypropyl-ThPP + CO2 (R00621, EC 1.2.4.2). Catalysed by 2-oxoglutarate dehydrogenase E1 component: B9G99_12875. Then: 3-Carboxy-1-hydroxypropyl-ThPP + Enzyme N6-(lipoyl)lysine <=> [Dihydrolipoyllysine-residue succinyltransferase] S-succinyldihydrolipoyllysine + Thiamin diphosphate (R03316, EC 1.2.4.2). Catalysed by 2-oxoglutarate dehydrogenase E1 component: B9G99_12875. Alternatively: 2-Oxoglutarate + Enzyme N6-(lipoyl)lysine <=> [Dihydrolipoyllysine-residue succinyltransferase] S-succinyldihydrolipoyllysine + CO2 (R01700, EC 1.2.4.2). Catalysed by 2-oxoglutarate dehydrogenase E1 component: B9G99_12875.
(5) [Dihydrolipoyllysine-residue succinyltransferase] S-succinyldihydrolipoyllysine <=> Succinyl-CoA + Enzyme N6-(dihydrolipoyl)lysine. Succinyl-CoA + Enzyme N6-(dihydrolipoyl)lysine <=> CoA + [Dihydrolipoyllysine-residue succinyltransferase] S-succinyldihydrolipoyllysine (R02570, EC 2.3.1.61). Catalysed by 2-oxoglutarate dehydrogenase E2 component (dihydrolipoamide succinyltransferase): B9G99_12880.
(6) Enzyme N6-(dihydrolipoyl)lysine <=> Enzyme N6-(lipoyl)lysine. Enzyme N6-(dihydrolipoyl)lysine + NAD+ <=> Enzyme N6-(lipoyl)lysine + NADH + H+ (R07618, EC 1.8.1.4). Catalysed by dihydrolipoyl dehydrogenase: B9G99_12885, B9G99_13060.
(7) Succinyl-CoA <=> Succinate. ATP + Succinate + CoA <=> ADP + Orthophosphate + Succinyl-CoA (R00405, EC 6.2.1.5). Catalysed by succinyl-CoA synthetase alpha subunit: B9G99_12895; succinyl-CoA synthetase beta subunit: B9G99_12890.
(8) Succinate <=> Fumarate. Quinone + Succinate <=> Hydroquinone + Fumarate (R02164, EC 1.3.5.1). Catalysed by succinate dehydrogenase flavoprotein subunit: B9G99_12865; succinate dehydrogenase iron-sulfur subunit: sdhB (B9G99_12870); succinate dehydrogenase cytochrome b subunit: B9G99_12855; succinate dehydrogenase membrane anchor subunit: B9G99_12860.
(9) Fumarate <=> (S)-Malate. (S)-Malate <=> Fumarate + H2O (R01082, EC 4.2.1.2). Catalysed by fumarate hydratase, class I: B9G99_08730; fumarate hydratase, class II: aspA (B9G99_15625).
(10) (S)-Malate => Oxaloacetate. (S)-Malate + Quinone <=> Oxaloacetate + Hydroquinone (R00361, EC 1.1.5.4). Catalysed by malate dehydrogenase (quinone): B9G99_01455, B9G99_01635.

[Pyruvate oxidation, pyruvate => acetyl-CoA (module M00307, complete in this genome)]
(1) Pyruvate + Thiamin diphosphate => 2-(alpha-Hydroxyethyl)thiamine diphosphate. Pyruvate + Thiamin diphosphate <=> 2-(alpha-Hydroxyethyl)thiamine diphosphate + CO2 (R00014, EC 1.2.4.1). Catalysed by pyruvate dehydrogenase E1 component: B9G99_11565.
(2) 2-(alpha-Hydroxyethyl)thiamine diphosphate + Enzyme N6-(lipoyl)lysine <=> [Dihydrolipoyllysine-residue acetyltransferase] S-acetyldihydrolipoyllysine + Thiamin diphosphate (R03270, EC 1.2.4.1). Catalysed by pyruvate dehydrogenase E1 component: B9G99_11565.
(3) [Dihydrolipoyllysine-residue acetyltransferase] S-acetyldihydrolipoyllysine <=> Acetyl-CoA + Enzyme N6-(dihydrolipoyl)lysine. Acetyl-CoA + Enzyme N6-(dihydrolipoyl)lysine <=> CoA + [Dihydrolipoyllysine-residue acetyltransferase] S-acetyldihydrolipoyllysine (R02569, EC 2.3.1.12). Catalysed by pyruvate dehydrogenase E2 component (dihydrolipoyllysine-residue acetyltransferase): B9G99_11570.
  Alternative to steps 1-3: Pyruvate => Acetyl-CoA. Pyruvate + CoA + NAD+ <=> Acetyl-CoA + CO2 + NADH + H+ (R00209, EC 1.2.1.104). Catalysed by pyruvate dehydrogenase E1 component: B9G99_11565; dihydrolipoyl dehydrogenase: B9G99_12885, B9G99_13060; pyruvate dehydrogenase E2 component (dihydrolipoyllysine-residue acetyltransferase): B9G99_11570.
(4) Enzyme N6-(dihydrolipoyl)lysine <=> Enzyme N6-(lipoyl)lysine. Reaction R07618 (B9G99_12885, B9G99_13060), as in step 6 of module M00009.

[Further reactions]
  Oxaloacetate => Phosphoenolpyruvate. ATP + Oxaloacetate <=> ADP + Phosphoenolpyruvate + CO2 (R00341, EC 4.1.1.49). Catalysed by phosphoenolpyruvate carboxykinase (ATP): B9G99_01475.

[Compounds on the reference map, across all species]
Pyruvate; Acetyl-CoA; 2-Oxoglutarate; Oxaloacetate; Succinate; Thiamin diphosphate; Phosphoenolpyruvate; Succinyl-CoA; Fumarate; (S)-Malate; Citrate; Isocitrate; cis-Aconitate; 2-(alpha-Hydroxyethyl)thiamine diphosphate; Oxalosuccinate; 3-Carboxy-1-hydroxypropyl-ThPP; Enzyme N6-(lipoyl)lysine; Enzyme N6-(dihydrolipoyl)lysine; [Dihydrolipoyllysine-residue succinyltransferase] S-succinyldihydrolipoyllysine; [Dihydrolipoyllysine-residue acetyltransferase] S-acetyldihydrolipoyllysine

[Modules complete in this genome]
  Citrate cycle, first carbon oxidation, oxaloacetate => 2-oxoglutarate (M00010)
  Citrate cycle, second carbon oxidation, 2-oxoglutarate => oxaloacetate (M00011)
  Citrate cycle (TCA cycle, Krebs cycle) (M00009)
  Pyruvate oxidation, pyruvate => acetyl-CoA (M00307)

[Related pathways]
  Glycolysis / Gluconeogenesis; Ascorbate and aldarate metabolism; Fatty acid biosynthesis; Fatty acid degradation; Oxidative phosphorylation; Arginine biosynthesis; Alanine, aspartate and glutamate metabolism; Valine, leucine and isoleucine degradation; Tyrosine metabolism; D-Amino acid metabolism; Glyoxylate and dicarboxylate metabolism
